methylglyoxal degradation I

Organism: Citrullus lanatus subsp. vulgaris cv. Charleston Gray
Source: WatermelonCyc enzyme list, placed on PMN pathways by enzyme name (computationally predicted pathway/genome database)

Reaction steps:
1. methylglyoxal + glutathione => (R)-S-lactoylglutathione (EC 4.4.1.5; GLYOXI-RXN)
   enzyme: glyoxalase I, encoded by CLCG11G002300, CLCG06G008910, CLCG01G021910, CLCG09G004470, CLCG03G002770, CLCG03G004670, CLCG10G005270, CLCG10G005290, CLCG10G010710, CLCG10G010720
   follows step 2
2. (R)-S-lactoylglutathione + H2O => H+ + glutathione + (R)-lactate (EC 3.1.2.6; GLYOXII-RXN)
   enzyme: Hydroxyacylglutathione hydrolase, encoded by CLCG07G005310, CLCG07G011760
3. a ubiquinone + (R)-lactate [in] => a ubiquinol + pyruvate [in] (EC 1.1.5.12; DLACTDEHYDROGFAD-RXN; location: inner membrane (sensu Gram-negative Bacteria))
   enzyme: D-lactate dehydrogenase (quionone), encoded by CLCG10G017910

Genes (13): CLCG11G002300, CLCG06G008910, CLCG01G021910, CLCG09G004470, CLCG03G002770, CLCG03G004670, CLCG10G005270, CLCG10G005290, CLCG10G010710, CLCG10G010720, CLCG07G005310, CLCG07G011760, CLCG10G017910

Identifier: PWY-5386
Pathway class: Methylglyoxal Detoxification
Linked pathways: pyruvate -> pyruvate decarboxylation to acetyl CoA; methylglyoxal -> L-threonine degradation III (to methylglyoxal)
Evidence in the reference record: experimental

Summary (from the reference record of this pathway):
General Information: The glyoxalase system consists of two enzymes, lactoylglutathione lyase (glyoxalase I, EC 4.4.1.5) and hydroxyacylglutathione hydrolase (glyoxalase II, EC 3.1.2.6) that act coordinately to convert a variety of α-keto aldehydes into hydroxyacids in the presence of glutathione. Glyoxalase I, a Zn(II) or Ni(II) metalloprotein, is capable of forming (2-hydroxyacyl)-glutathione from a variety of α-ketoaldehydes in the presence of glutathione. These glutathione thiolesters are then hydrolyzed by glyoxalase II to form free hydroxyacids and simultaneously regenerate glutathione. The glyoxalase system has been found in all organisms studied to date; however, its exact role in the cell has still not been clearly defined. Although glyoxalase I and II can utilize a number of 2-oxoaldehydes, the primary physiological substrate of the glyoxalase system appears to be methylglyoxal (MG), a cytotoxic compound formed primarily as a byproduct of carbohydrate and lipid metabolism [PMID 2021650, 7213621, 8805566]. MG is both mutagenic and cytotoxic: it reacts with DNA to form modified guanylate residues and interstrand crosslinks; MG also reacts with proteins to form glycosylamine derivatives of arginine and lysine and hemithioacetals with cysteines. Therefore it has been postulated that one of the main roles of the glyoxalase system is the glutathione-based detoxification of MG.
